UMP biosynthesis via de novo pathway in Roseitalea porphyridii

Class: Pyrimidine metabolism. Proteins placed by automatic annotation (unreviewed entries).

Sub-pathway: (S)-dihydroorotate from bicarbonate
Step 1 of 3: carbamoyl-phosphate synthase (glutamine-hydrolyzing) (EC 6.3.5.5); glutaminase (EC 3.5.1.2). Genes: carA (E0E05_05085, A0A4P6V498)
  hydrogencarbonate + L-glutamine + 2 ATP + H2O = carbamoyl phosphate + L-glutamate + 2 ADP + phosphate + 2 H(+) [RHEA:18633]
  L-glutamine + H2O = L-glutamate + NH4(+) [RHEA:15889]
Step 1 of 3: carbamoyl-phosphate synthase (glutamine-hydrolyzing) (EC 6.3.5.5); carbamoyl-phosphate synthase (ammonia) (EC 6.3.4.16). Genes: carB (E0E05_05065, A0A4P6V083)
  hydrogencarbonate + L-glutamine + 2 ATP + H2O = carbamoyl phosphate + L-glutamate + 2 ADP + phosphate + 2 H(+) [RHEA:18633]
  hydrogencarbonate + NH4(+) + 2 ATP = carbamoyl phosphate + 2 ADP + phosphate + 2 H(+) [RHEA:18029]
Step 2 of 3: aspartate carbamoyltransferase (EC 2.1.3.2). Genes: pyrB (E0E05_07425, A0A4P6UZG6)
  carbamoyl phosphate + L-aspartate = N-carbamoyl-L-aspartate + phosphate + H(+) [RHEA:20013]

Sub-pathway: orotate from (S)-dihydroorotate (quinone route)
Step 1 of 1: dihydroorotate dehydrogenase (quinone) (EC 1.3.5.2). Genes: pyrD (E0E05_01770, A0A4P6V6X3)
  (S)-dihydroorotate + a quinone = orotate + a quinol [RHEA:30187]

Sub-pathway: UMP from orotate
Step 1 of 2: orotate phosphoribosyltransferase (EC 2.4.2.10). Genes: pyrE (E0E05_06210, A0A4P6V0S5)
  orotidine 5'-phosphate + diphosphate = orotate + 5-phospho-alpha-D-ribose 1-diphosphate [RHEA:10380]
Step 2 of 2: orotidine-5'-phosphate decarboxylase (EC 4.1.1.23). Genes: pyrF (E0E05_04165, A0A4P6UZD6)
  orotidine 5'-phosphate + H(+) = UMP + CO2 [RHEA:11596]
